L-proline biosynthesis in Nocardioides piscis

Class: Amino-acid biosynthesis. Proteins placed by automatic annotation (unreviewed entries).

Sub-pathway: L-glutamate 5-semialdehyde from L-glutamate
Step 1 of 2: glutamate 5-kinase (EC 2.7.2.11). Genes: proB (G7071_18160, A0A6G7YL93)
  L-glutamate + ATP = L-glutamyl 5-phosphate + ADP [RHEA:14877]
Step 2 of 2: glutamate-5-semialdehyde dehydrogenase (EC 1.2.1.41). Genes: proA (G7071_11480, A0A6G7YH56)
  L-glutamate 5-semialdehyde + phosphate + NADP(+) = L-glutamyl 5-phosphate + NADPH + H(+) [RHEA:19541]

Sub-pathway: L-proline from L-glutamate 5-semialdehyde
Step 1 of 1: pyrroline-5-carboxylate reductase (EC 1.5.1.2). Genes: proC (G7071_02770, A0A6G7YCJ1)
  L-proline + NADP(+) = (S)-1-pyrroline-5-carboxylate + NADPH + 2 H(+) [RHEA:14109]
  L-proline + NAD(+) = (S)-1-pyrroline-5-carboxylate + NADH + 2 H(+) [RHEA:14105]
